Organism: Pimpla croceipes. Proteins placed by automatic annotation (unreviewed entries).

Member: cytochrome-c oxidase (EC 7.1.1.9). Genes: COI (G3LHQ2)
  4 Fe(II)-[cytochrome c] + O2 + 8 H(+)(in) = 4 Fe(III)-[cytochrome c] + 2 H2O + 4 H(+)(out) [RHEA:11436]

Pathway: oxidative phosphorylation (energy metabolism) in Pimpla croceipes.
